# Cell wall organisation > pectin > xylogalacturonan > biosynthesis > xylogalacturonan xylosyltransferase

Organism: Zea mays
Source: MapMan bin assignment (MapMan store resource 537)

Genes assigned to this bin (3):
- LOC103632072 (probable glycosyltransferase)
- LOC103627408 (probable glycosyltransferase At5g20260)
- LOC103639747 (probable glycosyltransferase At5g25310)

Identifier: 21.3.4.1.1
Parent bin: Cell wall organisation > pectin > xylogalacturonan > biosynthesis
